One subsystem of EMBL GEMs Algoriphagus vanfongensis DSM 17529, a genome-scale metabolic model of Algoriphagus vanfongensis DSM 17529: 10 reactions and 1 gene.
The model file names no subsystems; reactions are grouped by the subsystem or pathway that their identifiers have in BiGG, VMH, KEGG or MetaCyc, so a group may be only a fragment of its pathway.

reaction | equation | compartment | EC | gene rule | PMID
FASm220 | 3 H+ + (S)-Methylmalonyl-CoA + 2 Nicotinamide adenine dinucleotide phosphate - reduced + Arachidic acid => CO2 + Coenzyme A + H2O + 2 Nicotinamide adenine dinucleotide phosphate + Methyl behenic acid | cytosol | - | WP_026955660.1 | -
FASm240 | 3 H+ + (S)-Methylmalonyl-CoA + 2 Nicotinamide adenine dinucleotide phosphate - reduced + Methyl behenic acid => CO2 + Coenzyme A + H2O + 2 Nicotinamide adenine dinucleotide phosphate + Dimethyl lignoceric acid | cytosol | - | WP_026955660.1 | -
FASm260 | 3 H+ + (S)-Methylmalonyl-CoA + 2 Nicotinamide adenine dinucleotide phosphate - reduced + Dimethyl lignoceric acid => CO2 + Coenzyme A + H2O + 2 Nicotinamide adenine dinucleotide phosphate + Tri-methyl hexacosanoate | cytosol | - | WP_026955660.1 | -
FASm280 | 3 H+ + (S)-Methylmalonyl-CoA + 2 Nicotinamide adenine dinucleotide phosphate - reduced + Tri-methyl hexacosanoate => CO2 + Coenzyme A + H2O + 2 Nicotinamide adenine dinucleotide phosphate + Tetra-methyl octacosanoate | cytosol | - | WP_026955660.1 | -
PDIMAS | 2 H+ + 2 Tetra-methyl octacosanoate + Phthiocerol A => 2 H2O + Phthiocerol dimycocerosate A (Mtb) | cytosol | - | - | -
GGLUCT2 | 5 L Glutamyl L alanine => L-Alanine + 5-Oxoproline | cytosol | - | - | -
PREPTHS | 14 H+ + 2 Malonyl-CoA + 2 (S)-Methylmalonyl-CoA + 10 Nicotinamide adenine dinucleotide phosphate - reduced + Eicosanoyl-ACP (n-C20:0) => 2 CO2 + 4 Coenzyme A + 5 H2O + 10 Nicotinamide adenine dinucleotide phosphate + Phthiocerol precursor bound ACP | cytosol | - | - | -
PREPHACPH | H2O + Phthiocerol precursor bound ACP => Acyl carrier protein + H+ + Phthiocerol precursor | cytosol | - | - | -
PHTHDLS | H+ + Phthiocerol precursor => CO2 + Phthiodolone | cytosol | - | - | -
PHTHS | S-Adenosyl-L-methionine + Nicotinamide adenine dinucleotide phosphate - reduced + Phthiodolone => S-Adenosyl-L-homocysteine + Nicotinamide adenine dinucleotide phosphate + Phthiocerol A | cytosol | - | - | -

Subsystem: Membrane Metabolism